Organism: Ceratophyllum demersum
Source: MapMan bin assignment (PLAZA 5.0)

Genes assigned to this bin (2):
- CDE11G0023
- CDE11G0732

MapMan bin: Phytohormone action > abscisic acid > perception and signalling > receptor activities > plasma membrane-localized receptor (GTG)
Identifier: 11.1.2.1.4
Parent bin: Phytohormone action > abscisic acid > perception and signalling > receptor activities
